CDP-diacylglycerol biosynthesis in Prevotella denticola CRIS 18C-A

Class: Phospholipid metabolism. Proteins placed by automatic annotation (unreviewed entries).

Sub-pathway: CDP-diacylglycerol from sn-glycerol 3-phosphate
Step 3 of 3: phosphatidate cytidylyltransferase (EC 2.7.7.41). Genes: cdsA (HMPREF9303_2059, F0H4V9)
  a 1,2-diacyl-sn-glycero-3-phosphate + CTP + H(+) = a CDP-1,2-diacyl-sn-glycerol + diphosphate [RHEA:16229]
